Tetrahydrofolate interconversion in Gossypium darwinii

Class: One-carbon metabolism. Proteins placed by automatic annotation (unreviewed entries).

Member: glycine hydroxymethyltransferase (EC 2.1.2.1). Genes: ES288_D12G092400v1 (A0A5D2A7R3), ES288_D11G241300v1 (A0A5D2AN47), ES288_D10G162100v1 (A0A5D2AZ89), ES288_D10G168000v1 (A0A5D2B232), ES288_D09G240900v1 (A0A5D2BFG5), ES288_D07G160700v1 (A0A5D2C1D0), ES288_D06G127100v1 (A0A5D2C5W6), ES288_D06G110500v1 (A0A5D2C919), ES288_D05G048100v1 (A0A5D2CBV6), ES288_D05G255200v1 (A0A5D2CM31), ES288_D04G199200v1 (A0A5D2D2B1), ES288_D02G105600v1 (A0A5D2DB10), ES288_D02G101000v1 (A0A5D2DBD8), ES288_D02G104900v1 (A0A5D2DEY2), ES288_D02G264500v1 (A0A5D2DIW7), ES288_A11G238300v1 (A0A5D2EPA9), ES288_A10G152800v1 (A0A5D2EYL6), ES288_A09G241100v1 (A0A5D2FC65), ES288_A06G106400v1 (A0A5D2G433), ES288_A05G046000v1 (A0A5D2GBD0), ES288_A05G246000v1 (A0A5D2GKL6), ES288_A04G163100v1 (A0A5D2GY51), ES288_A03G117500v1 (A0A5D2H5L5), ES288_A03G234200v1 (A0A5D2H9G9), ES288_A02G090300v1 (A0A5D2HBN8), ES288_A02G094900v1 (A0A5D2HBY4), ES288_A02G148200v1 (A0A5D2HDW5)
  (6R)-5,10-methylene-5,6,7,8-tetrahydrofolate + glycine + H2O = (6S)-5,6,7,8-tetrahydrofolate + L-serine [RHEA:15481]
Member: methylenetetrahydrofolate reductase (NADH) (EC 1.5.1.54); methylenetetrahydrofolate reductase [NAD(P)H] (EC 1.5.1.20). Genes: ES288_D10G161700v1 (A0A5D2AZ51), ES288_D09G240700v1 (A0A5D2BG23), ES288_A10G153200v1 (A0A5D2F2N3), ES288_A09G240900v1 (A0A5D2FEE2)
  (6S)-5-methyl-5,6,7,8-tetrahydrofolate + NAD(+) = (6R)-5,10-methylene-5,6,7,8-tetrahydrofolate + NADH + H(+) [RHEA:19821]
Member: formate--tetrahydrofolate ligase (EC 6.3.4.3). Genes: ES288_D04G018100v1 (A0A5D2CVZ6), ES288_A05G448500v1 (A0A5D2GR49)
  (6S)-5,6,7,8-tetrahydrofolate + formate + ATP = (6R)-10-formyltetrahydrofolate + ADP + phosphate [RHEA:20221]
